Folate metabolism in Fusobacterium necrophorum subsp funduliforme Fnf 1007
Subsystem of AGORA2 Fusobacterium necrophorum subsp funduliforme Fnf 1007, a genome-scale metabolic model of Fusobacterium necrophorum subsp funduliforme Fnf 1007, version 2.01. It holds 28 reactions and 25 genes.

1. 4-amino-4-deoxychorismate synthase (ADCS), EC 2.6.1.85
   chorismate + L-glutamine => 4-amino-4-deoxychorismate + L-glutamate  (cytosol)
   Genes: 1161424.3.1924_21_22.peg or 1161424.3.1924_21_22.peg

2. 4-aminobenzoate synthase (ADCL), EC 4.1.3.38
   4-amino-4-deoxychorismate => 4-Aminobenzoate + H+ + Pyruvate  (cytosol)
   Genes: 1161424.3.1925.peg

3. dihydropteroate synthase (DHPS), EC 2.5.1.15
   2-Amino-4-hydroxy-6-hydroxymethyl-7,8-dihydropteridine + 4-Aminobenzoate => Dihydropteroate + H2O  (cytosol)
   Genes: (WP_005960471.1 or HMPREF1127_RS01720) or WP_005960540.1

4. dihydrofolate synthase (DHFS), EC 6.3.2.12
   ATP + Dihydropteroate + L-glutamate => ADP + 7,8-Dihydrofolate + H+ + phosphate  (cytosol)
   Genes: 1161424.3.1651_11_19.peg

5. dihydrofolate reductase (DHFOR2), EC 1.5.1.3
   7,8-Dihydrofolate + NADP+ <=> Folate + NADPH  (cytosol)
   Genes: HMPREF1127_RS04240

6. Dihydrofolate Reductase (DHFR), EC 1.5.1.3
   7,8-Dihydrofolate + H+ + NADPH <=> NADP+ + 5,6,7,8-Tetrahydrofolate  (cytosol)
   Genes: 1161424.3.850_12.peg

7. 5-Formyltetrahydrofolate:L-glutamate N-formiminotransferase (5MTHFGLUNFT)
   5-formyltetrahydrofolate(2-) + L-glutamate <=> H+ + N-Formyl-L-glutamate + 5,6,7,8-Tetrahydrofolate  (cytosol)
   Genes: WP_005958264.1 or HMPREF1127_RS05940

8. TetrahydrofolateL-glutamate gamma-ligase (ADP-forming) (FPGS_tm), EC 6.3.2.17
   ATP + L-glutamate + 5,6,7,8-Tetrahydrofolate => ADP + H+ + phosphate + Tetrahydrofolyl-[Glu](2)  (cytosol)
   Genes: 1161424.3.1651_11_19.peg

9. Formate-Tetrahydrofolate Ligase (FTHFL), EC 6.3.2.17
   ATP + Formate + 5,6,7,8-Tetrahydrofolate => 10-Formyltetrahydrofolate + ADP + phosphate  (cytosol)
   Genes: HMPREF1127_RS02325 or WP_005960533.1

10. Folylpolyglutamate Synthetase (10Fthf) (FPGS7), EC 6.3.2.17
   10-Formyltetrahydrofolate + ATP + 4 L-glutamate => 10-formyltetrahydrofolate-[Glu](5) + ADP + 3 H2O + H+ + phosphate  (cytosol)
   Genes: HMPREF1127_RS08190 and HMPREF1127_RS08190

11. Methenyltetrahydrofolate Cyclohydrolase (MTHFC), EC 3.5.4.9
   H2O + 5,10-Methenyltetrahydrofolate <=> 10-Formyltetrahydrofolate + H+  (cytosol)
   Genes: (HMPREF1127_RS02325 or WP_005960533.1) or (HMPREF1127_RS05945 and HMPREF1127_RS05945)

12. Glutamate formiminotransferase (EC 2.1.2.5) @ Glutamate formyltransferase (GLUFORT)
   5-Formiminotetrahydrofolate + L-glutamate <=> N-Formimidoyl-L-glutamate + H+ + 5,6,7,8-Tetrahydrofolate  (cytosol)
   Genes: (WP_005961436.1 or HMPREF1127_RS05145) or (WP_005958264.1 or HMPREF1127_RS05940)

13. Glycine Cleavage System (GLYCL), EC 2.1.2.10
   Glycine + NAD+ + 5,6,7,8-Tetrahydrofolate => CO2 + 5,10-Methylenetetrahydrofolate + NADH + Ammonium  (cytosol)
   Genes: WP_005962621.1 or HMPREF1127_RS05710

14. methylenetetrahydrofolate reductase NADPH2 (METFR), EC 1.5.1.20
   5-Methyltetrahydrofolate + NADP+ <=> 2 H+ + 5,10-Methylenetetrahydrofolate + NADPH  (cytosol)

15. Methylenetetrahydrofolate Dehydrogenase (NADP) (MTHFD), EC 1.5.1.5
   5,10-Methylenetetrahydrofolate + NADP+ <=> 5,10-Methenyltetrahydrofolate + NADPH  (cytosol)
   Genes: HMPREF1127_RS05945 and HMPREF1127_RS05945

16. aminomethyltransferase (FOMETR)
   5-formyltetrahydrofolate(2-) + H+ <=> H2O + 5,10-Methenyltetrahydrofolate  (cytosol)
   Genes: HMPREF1127_RS05710 or WP_005962621.1

17. Formiminotetrahydrofolate Cyclodeaminase (Ec 4.3.1.4) (FORTHFC), EC 3.2.1.18
   5-Formiminotetrahydrofolate + 2 H+ <=> 5,10-Methenyltetrahydrofolate + Ammonium  (cytosol)
   Genes: HMPREF1127_RS05135 or WP_005961433.1

18. rxn03005 (THFHL)
   N2-Formyl-N1-(5-phospho-D-ribosyl)glycinamide + 2 H+ + 5,6,7,8-Tetrahydrofolate <=> N1-(5-Phospho-D-ribosyl)glycinamide + H2O + 5,10-Methenyltetrahydrofolate  (cytosol)
   Genes: WP_005962621.1 or HMPREF1127_RS05710

19. Formate:dihydrofolate ligase (ADP-forming) (FDHFL)
   ATP + 7,8-Dihydrofolate + Formate <=> 10-Formyldihydrofolate + ADP + phosphate  (cytosol)
   Genes: WP_005962715.1

20. dihydropteroate synthase (FOLD3), EC 2.5.1.15
   2-Amino-4-hydroxy-6-hydroxymethyl-7,8-dihydropteridine diphosphate + 4-Aminobenzoate => Dihydropteroate + Diphosphate  (cytosol)
   Genes: 1161424.3.346.peg

21. Dihydroneopterin triphosphate pyrophosphatase (DNTPPA), EC 3.6.1.-
   7,8-dihydroneopterin 3-triphosphate(4-) + H2O => Dihydroneopterin monophosphate + H+ + Diphosphate  (cytosol)

22. Dihydroneopterin monophosphate dephosphorylase (DNMPPA), EC 3.6.1.-
   Dihydroneopterin monophosphate + H2O => Dihydroneopterin + phosphate  (cytosol)

23. dihydroneopterin aldolase (DHNPA), EC 4.1.2.25
   Dihydroneopterin => 2-Amino-4-hydroxy-6-hydroxymethyl-7,8-dihydropteridine + glycolaldehyde  (cytosol)
   Genes: 1161424.3.347_7.peg

24. 2-amino-4-hydroxy-6-hydroxymethyldihydropteridine diphosphokinase (HPPK), EC 2.7.6.3
   2-Amino-4-hydroxy-6-hydroxymethyl-7,8-dihydropteridine + ATP => 2-Amino-4-hydroxy-6-hydroxymethyl-7,8-dihydropteridine diphosphate + AMP + H+  (cytosol)
   Genes: 1161424.3.347_7.peg

25. GTP 7, 8-8, 9-Dihydrolase (r0120), EC 3.5.4.16
   GTP + H2O => Formamidopyrimidine nucleoside triphosphate  (cytosol)
   Genes: HMPREF1127_RS01730 or HMPREF1127_RS06110

26. Formamidopyrimidine Nucleoside Triphosphate 7, 8-8, 9-Dihydrolase (r0775), EC 3.5.4.16
   Formamidopyrimidine nucleoside triphosphate + H2O => 2,5-Diaminopyrimidine nucleoside triphosphate + Formate + H+  (cytosol)
   Genes: HMPREF1127_RS06110 or HMPREF1127_RS01730

27. GTP 7, 8-8, 9-Dihydrolase (r0777), EC 3.5.4.16
   2,5-Diaminopyrimidine nucleoside triphosphate => 2,5-Diamino-6-(5-triphosphoryl-3,4-trihydroxy-2-oxopentyl)- amino-4-oxopyrimidine  (cytosol)
   Genes: HMPREF1127_RS01730 or HMPREF1127_RS06110

28. 2-Amino-4-Hydroxy-6- (Erythro-1, 2, 3-Trihydroxypropyl) Dihydropteridine Triphosphate 7, 8-8, 9-Dihydrolase (r0708), EC 3.5.4.16
   7,8-dihydroneopterin 3-triphosphate(4-) + H2O => 2,5-Diamino-6-(5-triphosphoryl-3,4-trihydroxy-2-oxopentyl)- amino-4-oxopyrimidine  (cytosol)
   Genes: HMPREF1127_RS06110 or HMPREF1127_RS01730

Genes: WP_005958264.1, HMPREF1127_RS05940, 1161424.3.1925.peg, 1161424.3.1924_21_22.peg, HMPREF1127_RS04240, 1161424.3.850_12.peg, 1161424.3.1651_11_19.peg, 1161424.3.347_7.peg, WP_005960471.1, HMPREF1127_RS01720, WP_005960540.1, WP_005962715.1, 1161424.3.346.peg, HMPREF1127_RS05710, WP_005962621.1, HMPREF1127_RS05135, WP_005961433.1, HMPREF1127_RS08190, HMPREF1127_RS02325, WP_005960533.1, WP_005961436.1, HMPREF1127_RS05145, HMPREF1127_RS05945, HMPREF1127_RS01730, HMPREF1127_RS06110